L-histidine biosynthesis in Westerdykella ornata

Class: Amino-acid biosynthesis. Proteins placed by automatic annotation (unreviewed entries).

Sub-pathway: L-histidine from 5-phospho-alpha-D-ribose 1-diphosphate
Step 1 of 9: ATP phosphoribosyltransferase (EC 2.4.2.17). Genes: EI97DRAFT_429074 (A0A6A6JYQ0)
  1-(5-phospho-beta-D-ribosyl)-ATP + diphosphate = 5-phospho-alpha-D-ribose 1-diphosphate + ATP [RHEA:18473]
Step 3 of 9: phosphoribosyl-AMP cyclohydrolase (EC 3.5.4.19); phosphoribosyl-ATP diphosphatase (EC 3.6.1.31); histidinol dehydrogenase (EC 1.1.1.23). Genes: EI97DRAFT_404353 (A0A6A6JA38)
  1-(5-phospho-beta-D-ribosyl)-5'-AMP + H2O = 1-(5-phospho-beta-D-ribosyl)-5-[(5-phospho-beta-D-ribosylamino)methylideneamino]imidazole-4-carboxamide [RHEA:20049]
  1-(5-phospho-beta-D-ribosyl)-ATP + H2O = 1-(5-phospho-beta-D-ribosyl)-5'-AMP + diphosphate + H(+) [RHEA:22828]
  L-histidinol + 2 NAD(+) + H2O = L-histidine + 2 NADH + 3 H(+) [RHEA:20641]
Step 4 of 9: 1-(5-phosphoribosyl)-5-[(5-phosphoribosylamino)methylideneamino]imidazole-4-carboxamide isomerase (EC 5.3.1.16). Genes: EI97DRAFT_469305 (A0A6A6JCU0)
  1-(5-phospho-beta-D-ribosyl)-5-[(5-phospho-beta-D-ribosylamino)methylideneamino]imidazole-4-carboxamide = 5-[(5-phospho-1-deoxy-D-ribulos-1-ylimino)methylamino]-1-(5-phospho-beta-D-ribosyl)imidazole-4-carboxamide [RHEA:15469]
Step 5 of 9: imidazole glycerol-phosphate synthase (EC 4.3.2.10); glutaminase (EC 3.5.1.2). Genes: EI97DRAFT_434706 (A0A6A6JEY9)
  5-[(5-phospho-1-deoxy-D-ribulos-1-ylimino)methylamino]-1-(5-phospho-beta-D-ribosyl)imidazole-4-carboxamide + L-glutamine = D-erythro-1-(imidazol-4-yl)glycerol 3-phosphate + 5-amino-1-(5-phospho-beta-D-ribosyl)imidazole-4-carboxamide + L-glutamate + H(+) [RHEA:24793]
  L-glutamine + H2O = L-glutamate + NH4(+) [RHEA:15889]
Step 6 of 9: imidazoleglycerol-phosphate dehydratase (EC 4.2.1.19). Genes: EI97DRAFT_494869 (A0A6A6JI10)
  D-erythro-1-(imidazol-4-yl)glycerol 3-phosphate = 3-(imidazol-4-yl)-2-oxopropyl phosphate + H2O [RHEA:11040]
Step 8 of 9: histidinol-phosphatase (EC 3.1.3.15). Genes: EI97DRAFT_378926 (A0A6A6JHU9)
  L-histidinol phosphate + H2O = L-histidinol + phosphate [RHEA:14465]
